4-aminobutanoate degradation in Henningerozyma blattae CBS 6284

Class: Amino-acid degradation. Proteins placed by automatic annotation (unreviewed entries).

Member: succinate-semialdehyde dehydrogenase (NAD(+)) (EC 1.2.1.24); succinate-semialdehyde dehydrogenase [NAD(P)(+)] (EC 1.2.1.16); succinate-semialdehyde dehydrogenase (NADP(+)) (EC 1.2.1.79). Genes: TBLA0F00580 (TBLA_0F00580, I2H5F0)
  succinate semialdehyde + NAD(+) + H2O = succinate + NADH + 2 H(+) [RHEA:13217]
  succinate semialdehyde + NADP(+) + H2O = succinate + NADPH + 2 H(+) [RHEA:13213]
